A KEGG organism pathway
Organism: Heyndrickxia coagulans 2-6 (Prokaryotes > Bacteria > Bacilli > Heyndrickxia)
Genes are placed on KEGG's reference pathway by orthology. The organism may not use every step.

Reaction sequence 1:
1) L-Glutamate => N-Acetyl-L-glutamate. Acetyl-CoA + L-Glutamate <=> CoA + N-Acetyl-L-glutamate (R00259, EC 2.3.1.1). Catalysed by glutamate N-acetyltransferase / amino-acid N-acetyltransferase: argJ (BCO26_1478).
2) N-Acetyl-L-glutamate => N-Acetyl-L-glutamate 5-phosphate. ATP + N-Acetyl-L-glutamate <=> ADP + N-Acetyl-L-glutamate 5-phosphate (R02649, EC 2.7.2.8). Catalysed by acetylglutamate kinase: BCO26_1477.
3) N-Acetyl-L-glutamate 5-phosphate => N-Acetyl-L-glutamate 5-semialdehyde. N-Acetyl-L-glutamate 5-semialdehyde + Orthophosphate + NADP+ <=> N-Acetyl-L-glutamate 5-phosphate + NADPH + H+ (R03443, EC 1.2.1.38). Catalysed by N-acetyl-gamma-glutamyl-phosphate reductase: BCO26_1479.
4) N-Acetyl-L-glutamate 5-semialdehyde => N-Acetylornithine. N-Acetylornithine + 2-Oxoglutarate <=> N-Acetyl-L-glutamate 5-semialdehyde + L-Glutamate (R02283, EC 2.6.1.11). Catalysed by acetylornithine/N-succinyldiaminopimelate aminotransferase: argD (BCO26_1476).
5) N-Acetylornithine <=> L-Ornithine. N-Acetylornithine + L-Glutamate <=> L-Ornithine + N-Acetyl-L-glutamate (R02282, EC 2.3.1.35). Catalysed by glutamate N-acetyltransferase / amino-acid N-acetyltransferase: argJ.

Reaction sequence 2:
1) Carbamoyl phosphate + L-Ornithine => L-Citrulline. Carbamoyl phosphate + L-Ornithine <=> Orthophosphate + L-Citrulline (R01398, EC 2.1.3.3). Catalysed by ornithine carbamoyltransferase: BCO26_1473.
2) L-Citrulline + L-Aspartate => N-(L-Arginino)succinate. ATP + L-Citrulline + L-Aspartate <=> AMP + Diphosphate + N-(L-Arginino)succinate (R01954, EC 6.3.4.5). Catalysed by argininosuccinate synthase: argG (BCO26_1472).
3) N-(L-Arginino)succinate => L-Arginine + Fumarate. N-(L-Arginino)succinate <=> Fumarate + L-Arginine (R01086, EC 4.3.2.1). Catalysed by argininosuccinate lyase: BCO26_1471.

Reaction sequence 3 (genes listed for only part of it):
1) Ammonia => L-Glutamine. ATP + L-Glutamate + Ammonia <=> ADP + Orthophosphate + L-Glutamine (R00253, EC 6.3.1.2). Catalysed by glutamine synthetase: glnA (BCO26_1501).
2) L-Glutamine => Carbamoyl phosphate. 2 ATP + L-Glutamine + HCO3- + H2O <=> 2 ADP + Orthophosphate + L-Glutamate + Carbamoyl phosphate (R00575, EC 6.3.5.5). Catalysed by carbamoyl-phosphate synthase large subunit: BCO26_1046, carB (BCO26_1474); carbamoyl-phosphate synthase small subunit: BCO26_1045, carA (BCO26_1475).
3) Carbamoyl phosphate => L-Citrulline. Reaction R01398 (BCO26_1473), as in step 1 of reaction sequence 2.
4) L-Citrulline => N-(L-Arginino)succinate. Reaction R01954 (argG), as in step 2 of reaction sequence 2.
5) N-(L-Arginino)succinate => L-Arginine. Reaction R01086 (BCO26_1471), as in step 3 of reaction sequence 2.
6) L-Arginine => CO2 + Ammonia. Reaction R13308. No gene is listed for this step.

Further reactions:
* L-Arginine => L-Ornithine + Urea. L-Arginine + H2O <=> L-Ornithine + Urea (R00551, EC 3.5.3.1). Catalysed by arginase: BCO26_0171.
* L-Glutamate <=> Ammonia. L-Glutamate + NAD+ + H2O <=> 2-Oxoglutarate + Ammonia + NADH + H+ (R00243, EC 1.4.1.2). Catalysed by glutamate dehydrogenase: gudB (BCO26_1576).
* L-Glutamine => Ammonia. L-Glutamine + H2O <=> L-Glutamate + Ammonia (R00256, EC 3.5.1.2, 6.3.5.5). Catalysed by carbamoyl-phosphate synthase large subunit: BCO26_1046, carB; carbamoyl-phosphate synthase small subunit: BCO26_1045, carA; phosphoribosylformylglycinamidine synthase subunit PurQ / glutaminase: BCO26_2662.
* Urea => Ammonia + HCO3-. Urea + 2 H2O <=> HCO3- + 2 Ammonia (R13420, EC 3.5.1.5). Catalysed by urease subunit alpha: BCO26_2491; urease subunit beta: BCO26_2492; urease subunit gamma: BCO26_2493.
* 2-Oxoglutarate => L-Glutamate. L-Aspartate + 2-Oxoglutarate <=> Oxaloacetate + L-Glutamate (R00355, EC 2.6.1.1). Catalysed by aspartate aminotransferase: aspB (BCO26_1525); aspartate aminotransferase: BCO26_0599.

Name of this pathway: Arginine biosynthesis - Heyndrickxia coagulans 2-6
KEGG pathway bck00220
Class: Metabolism > Amino acid metabolism

Modules complete in this genome:
* Ornithine biosynthesis, glutamate => ornithine (M00028)
* Arginine biosynthesis, ornithine => arginine (M00844)
